Organism: Solanum tuberosum
Source: MapMan bin assignment (Mercator4 v7, UniTato)

Genes assigned to this bin (2):
- Soltu.DM.03G034490
- Soltu.DM.10G023440

MapMan bin: 24 > 2 > 3 > 1 > 2
Identifier: 24.2.3.1.2
Parent bin: Solute transport > carrier-mediated transport > APC-type transporter superfamily > SulP-type transporter activities
